Coenzyme F420 biosynthesis in Kribbella pratensis

Class: Cofactor biosynthesis. Proteins placed by automatic annotation (unreviewed entries).

Member: phosphoenolpyruvate guanylyltransferase (EC 2.7.7.105). Genes: fbiD (EV653_8075, A0A4V3GE57)
  phosphoenolpyruvate + GTP + H(+) = enolpyruvoyl-2-diphospho-5'-guanosine + diphosphate [RHEA:30519]
